NAD(+) biosynthesis in Falsiruegeria mediterranea M17

Class: Cofactor biosynthesis. Proteins placed by automatic annotation (unreviewed entries).

Sub-pathway: iminoaspartate from L-aspartate (dehydrogenase route)
Step 1 of 1: aspartate dehydrogenase (EC 1.4.1.21). Genes: nadX (TRM7615_00245, A0A2R8C315)
  L-aspartate + NADP(+) + H2O = oxaloacetate + NH4(+) + NADPH + H(+) [RHEA:11784]
  L-aspartate + NAD(+) + H2O = oxaloacetate + NH4(+) + NADH + H(+) [RHEA:11788]

Sub-pathway: iminoaspartate from L-aspartate (oxidase route)
Step 1 of 1: L-aspartate oxidase (EC 1.4.3.16). Genes: nadB (TRM7615_04133, A0A2R8CE04)
  L-aspartate + O2 = iminosuccinate + H2O2 [RHEA:25876]

Sub-pathway: nicotinate D-ribonucleotide from nicotinate
Step 1 of 1: nicotinate phosphoribosyltransferase (EC 6.3.4.21). Genes: pncB (TRM7615_00333, A0A2R8C355)
  5-phospho-alpha-D-ribose 1-diphosphate + nicotinate + ATP + H2O = nicotinate beta-D-ribonucleotide + ADP + phosphate + diphosphate [RHEA:36163]

Sub-pathway: quinolinate from L-kynurenine
Step 2 of 3: kynureninase (EC 3.7.1.3). Genes: kynU (TRM7615_00832, A0A2R8C4J5)
  3-hydroxy-L-kynurenine + H2O = 3-hydroxyanthranilate + L-alanine + H(+) [RHEA:25143]
  L-kynurenine + H2O = anthranilate + L-alanine + H(+) [RHEA:16813]
Step 3 of 3: 3-hydroxyanthranilate 3,4-dioxygenase (EC 1.13.11.6). Genes: nbaC_2 (TRM7615_04280, A0A2R8CE88)
  3-hydroxyanthranilate + O2 = (2Z,4Z)-2-amino-3-carboxymuconate 6-semialdehyde [RHEA:17953]

Sub-pathway: quinolinate from iminoaspartate
Step 1 of 1: quinolinate synthase (EC 2.5.1.72). Genes: nadA (TRM7615_04132, A0A2R8CE56)
  iminosuccinate + dihydroxyacetone phosphate = quinolinate + phosphate + 2 H2O + H(+) [RHEA:25888]

Sub-pathway: nicotinate D-ribonucleotide from quinolinate
Step 1 of 1: nicotinate-nucleotide diphosphorylase (carboxylating) (EC 2.4.2.19). Genes: nadC (TRM7615_04134, A0A2R8CDS6)
  nicotinate beta-D-ribonucleotide + CO2 + diphosphate = quinolinate + 5-phospho-alpha-D-ribose 1-diphosphate + 2 H(+) [RHEA:12733]

Sub-pathway: deamido-NAD(+) from nicotinate D-ribonucleotide
Step 1 of 1: nicotinate-nucleotide adenylyltransferase (EC 2.7.7.18). Genes: nadD (TRM7615_01450, A0A2R8C6G6)
  nicotinate beta-D-ribonucleotide + ATP + H(+) = deamido-NAD(+) + diphosphate [RHEA:22860]

Sub-pathway: NAD(+) from deamido-NAD(+) (L-Gln route)
Step 1 of 1: NAD(+) synthase (glutamine-hydrolyzing) (EC 6.3.5.1). Genes: nadE_1 (TRM7615_01429, A0A2R8C6A0)
  deamido-NAD(+) + L-glutamine + ATP + H2O = L-glutamate + AMP + diphosphate + NAD(+) + H(+) [RHEA:24384]

Sub-pathway: NAD(+) from deamido-NAD(+) (ammonia route)
Step 1 of 1: NAD(+) synthase (EC 6.3.1.5). Genes: nadE_2 (TRM7615_04181, A0A2R8CDW8)
  deamido-NAD(+) + NH4(+) + ATP = AMP + diphosphate + NAD(+) + H(+) [RHEA:21188]
